Nitrogen metabolism - Streptomyces koyangensis
KEGG pathway sky00910
Organism: Streptomyces koyangensis (Prokaryotes > Bacteria > Actinomycetota > Streptomyces)
Genes are placed on KEGG's reference pathway by orthology. The organism may not use every step.
Class: Metabolism > Energy metabolism

The biological process of the nitrogen cycle is a complex interplay among different microorganisms catalyzing different reactions, where nitrogen is found in various oxidation states ranging from +5 in nitrate to -3 in ammonia. The core nitrogen cycle involves four reduction pathways and two oxidation pathways. Nitrogen fixation is the process of reducing atmospheric molecular nitrogen to ammonia, a biologically useful reduced form incorporated into amino acids and other vital compounds. The ability of fixing atmospheric nitrogen by the nitrogenase enzyme complex is present in restricted prokaryotes (diazotrophs). The other reduction pathways are assimilatory nitrate reduction and dissimilatory nitrate reduction both for conversion to ammonia, and denitrification. Denitrification is a respiration in which nitrate or nitrite is reduced as a terminal electron acceptor under low oxygen or anoxic conditions, producing gaseous nitrogen compounds (N2, NO and N2O) to the atmosphere. The two oxidation pathways are nitrification and anaerobic ammonium oxidation (anammox). Nitrification is the oxidation of ammonia (NH3) with oxygen into nitrite followed by the oxidation of nitrite into nitrate. The first step is performed by ammonia-oxidizing microorganisms (e.g., Nitrosomonas and Nitrosococcus) and the second step by nitrite-oxidizing microorganisms (e.g., Nitrobacter). Anammox is a biochemical process of oxidizing ammonium (NH4+) into dinitrogen gas (N2) using nitrite as an electron acceptor. It occurs in the anammoxosome, a membrane bound compartment inside the cytoplasm, of anammox bacteria (e.g., Planctomycetes).

Dissimilatory nitrate reduction, nitrate => ammonia (module M00530, complete in this genome)
1) Nitrate => Nitrite. Nitrite + Acceptor + H2O <=> Nitrate + Reduced acceptor (R00798, EC 1.7.99.-). Catalysed by assimilatory nitrate reductase electron transfer subunit: D0C37_31095; nitrate reductase / nitrite oxidoreductase, alpha subunit: D0C37_03590; nitrate reductase / nitrite oxidoreductase, beta subunit: narH (D0C37_03595); assimilatory nitrate reductase catalytic subunit: D0C37_31090; nitrate reductase gamma subunit: narI (D0C37_03605). Alternatively: Nitrate + Hydroquinone <=> Nitrite + Quinone + H2O (R09497, EC 1.7.5.1). Catalysed by nitrate reductase / nitrite oxidoreductase, alpha subunit: D0C37_03590; nitrate reductase / nitrite oxidoreductase, beta subunit: narH; nitrate reductase gamma subunit: narI.
2) Nitrite => Ammonia. Ammonia + 3 NAD+ + 2 H2O <=> Nitrite + 3 NADH + 3 H+ (R00787, EC 1.7.1.15). Catalysed by nitrite reductase (NADH) large subunit: D0C37_31100; nitrite reductase (NADH) small subunit: nirD (D0C37_31105).

Further reactions
  Ammonia => L-Glutamine. ATP + L-Glutamate + Ammonia <=> ADP + Orthophosphate + L-Glutamine (R00253, EC 6.3.1.2). Catalysed by glutamine synthetase: glnA (D0C37_24960), D0C37_25110, glnA (D0C37_25270), D0C37_28090.
  L-Glutamate <=> Ammonia. L-Glutamate + NAD+ + H2O <=> 2-Oxoglutarate + Ammonia + NADH + H+ (R00243, EC 1.4.1.2). Catalysed by glutamate dehydrogenase: D0C37_11150.
  L-Glutamate <=> Ammonia. L-Glutamate + NADP+ + H2O <=> 2-Oxoglutarate + Ammonia + NADPH + H+ (R00248, EC 1.4.1.13, 1.4.1.4). Catalysed by glutamate dehydrogenase (NADP+): D0C37_15115; glutamate synthase (NADPH) large chain: D0C37_26155; glutamate synthase (NADPH) small chain: D0C37_26160.
  L-Glutamine => L-Glutamate. 2 L-Glutamate + NADP+ <=> L-Glutamine + 2-Oxoglutarate + NADPH + H+ (R00114, EC 1.4.1.13). Catalysed by glutamate synthase (NADPH) large chain: D0C37_26155; glutamate synthase (NADPH) small chain: D0C37_26160.
  CO2 => HCO3-. HCO3- + H+ <=> CO2 + H2O (R10092, EC 4.2.1.1). Catalysed by carbonic anhydrase: D0C37_17885, D0C37_18640, D0C37_25815.
  2-Nitropropane => Nitrite. Ethylnitronate + Oxygen + Reduced FMN <=> Acetaldehyde + Nitrite + FMN + H2O (R00025, EC 1.13.12.16). Catalysed by nitronate monooxygenase: D0C37_23645.
  Nitrile => Ammonia. Nitrile + 2 H2O <=> Carboxylate + Ammonia (R00540, EC 3.5.5.1). Catalysed by nitrilase: D0C37_08405.

Other genes on the map
  D0C37_31110: NarK/NasA family nitrate transporter [K02575]

Compounds on the reference map, across all species
Oxygen; CO2; Ammonia; L-Glutamate; Formate; L-Glutamine; Nitrite; Carbamoyl phosphate; Hydroxylamine; Nitrate; HCO3-; Formamide; Nitric oxide; Nitrogen; Nitrile; Nitrous oxide; Cyanate; Carbamate; Hydrazine; Nitroalkane

Modules complete in this genome
  Dissimilatory nitrate reduction, nitrate => ammonia (M00530)

Related pathways
  Arginine biosynthesis; Alanine, aspartate and glutamate metabolism; Cyanoamino acid metabolism; Glyoxylate and dicarboxylate metabolism; Methane metabolism; Other carbon fixation pathways
